# RNA processing > RNA modification > tRNA methylation

Organism: Erigeron canadensis
Source: MapMan bin assignment (PLAZA 5.0)

RNA processing > RNA modification > tRNA methylation > TRM6-TRM61 tRNA adenosine-methyltransferase complex (2):
ECA232G3491 ECA238G1075

RNA processing > RNA modification > tRNA methylation > tRNA guanosine-methyltransferase (TRM5) (2):
ECA234G2455, ECA236G1774

RNA processing > RNA modification > tRNA methylation > tRNA guanosine-methyltransferase (TRM10) (1):
ECA232G3574

RNA processing > RNA modification > tRNA methylation > tRNA adenosine-methyltransferase (TRM13) (1):
ECA236G0789

RNA processing > RNA modification > tRNA methylation > tRNA cytidine-methyltransferase (TRM140) (2):
- ECA247G3878
- ECA234G4475

RNA processing > RNA modification > tRNA methylation > TRM7-TRM732/TRM734 tRNA cytidine/guanosine-methyltransferase complex (3):
ECA246G0262 ECA236G3070 ECA236G0789

RNA processing > RNA modification > tRNA methylation > TRM8-TRM82 tRNA guanosine-methyltransferase complex (2):
ECA236G2315 ECA238G0328

RNA processing > RNA modification > tRNA methylation > TRM9-TRM112 tRNA uridine-methyltransferase complex (2):
ECA238G4620, ECA247G1584

RNA processing > RNA modification > tRNA methylation > TRM11-TRM112 tRNA guanosine-methyltransferase complex (2):
ECA240G2004 ECA238G4620

RNA processing > RNA modification > tRNA methylation > tRNA guanosine-methyltransferase (TRM1) (2):
- ECA232G0785
- ECA238G0900

RNA processing > RNA modification > tRNA methylation > tRNA uridine-methyltransferase (TRM2) (3):
ECA233G6150 ECA247G0411 ECA247G0873

RNA processing > RNA modification > tRNA methylation > tRNA guanosine-methyltransferase (TRM3) (1):
ECA233G0269

RNA processing > RNA modification > tRNA methylation > tRNA cytidine-methyltransferase (TRM4) (1):
ECA246G0394

Identifier: 16.5.7
Parent bin: RNA processing > RNA modification
Child terms with annotated genes: RNA processing > RNA modification > tRNA methylation > TRM6-TRM61 tRNA adenosine-methyltransferase complex (2); RNA processing > RNA modification > tRNA methylation > tRNA guanosine-methyltransferase (TRM5) (2); RNA processing > RNA modification > tRNA methylation > tRNA guanosine-methyltransferase (TRM10) (1); RNA processing > RNA modification > tRNA methylation > tRNA adenosine-methyltransferase (TRM13) (1); RNA processing > RNA modification > tRNA methylation > tRNA cytidine-methyltransferase (TRM140) (2); RNA processing > RNA modification > tRNA methylation > TRM7-TRM732/TRM734 tRNA cytidine/guanosine-methyltransferase complex (3); RNA processing > RNA modification > tRNA methylation > TRM8-TRM82 tRNA guanosine-methyltransferase complex (2); RNA processing > RNA modification > tRNA methylation > TRM9-TRM112 tRNA uridine-methyltransferase complex (2); RNA processing > RNA modification > tRNA methylation > TRM11-TRM112 tRNA guanosine-methyltransferase complex (2); RNA processing > RNA modification > tRNA methylation > tRNA guanosine-methyltransferase (TRM1) (2); RNA processing > RNA modification > tRNA methylation > tRNA uridine-methyltransferase (TRM2) (3); RNA processing > RNA modification > tRNA methylation > tRNA guanosine-methyltransferase (TRM3) (1); RNA processing > RNA modification > tRNA methylation > tRNA cytidine-methyltransferase (TRM4) (1)
